# Apoptosis - Strix uralensis (Ural owl)
KEGG pathway sura04210
Organism: Strix uralensis (Ural owl) (Eukaryotes > Animals > Birds > Strigiformes)
The steps and any description are KEGG's general ones. This genome's genes are matched to them by orthology.
Only part of this genome's gene assignments is listed here.
Class: Cellular Processes > Cell growth and death

## Interactions and regulation (reference wiring, genes placed by orthology)
  FADD activates CASP10.
  CASP10 activates BID.
  CFLAR inhibits CASP10.
  The complex of TRAF2 + ERN2/ERN1 activates MAP3K5.
  MAP3K5 activates MAPK10/MAPK8/MAPK9 by phosphorylation.
  MAPK10/MAPK8/MAPK9 inhibits BCL2L1 and BCL2 by phosphorylation.
  MAPK10/MAPK8/MAPK9 activates BID.
  MAPK10/MAPK8/MAPK9 activates JUN and FOS by phosphorylation.
  BCL2 inhibits BAK1.
  BCL2L1 inhibits BAK1.
  FOS induces expression of FASLG.
  JUN induces expression of FASLG.
  EIF2AK3 phosphorylates EIF2S1.
  EIF2S1 activates ATF4.
  Calcium cation activates CAPN11/141941309 [CAPN2].
  TNFRSF1A activates the complex of FADD + TRADD and the complex of TRAF2 + TRADD.
  The complex of FADD + TRADD activates CASP10.
  TRAF2 activates DAB2IP and MAP3K14.
  DAB2IP activates MAP3K5.
  MAP3K14 activates CHUK/IKBKB by phosphorylation.
  CHUK/IKBKB phosphorylates NFKBIA.
  NFKBIA dissociates from NFKB1/RELA.
  NFKB1/RELA induces expression of PTPN13, CFLAR, BIRC2/XIAP, GADD45B/GADD45G/GADD45A, TRAF1/TRAF2, BCL2L1 and BCL2A1.
  The complex of CASP2 + PIDD1 activates BID.
  CTSB group (CTSB, CTSC, CTSD, CTSH, CTSK, CTSL, CTSS, CTSZ, 141935578 [CTSL]) inhibits BCL2L1, BCL2 and BIRC2/XIAP.
  CTSB group activates BID.
  BIRC2/XIAP inhibits CASP9, CASP3 and CASP7.
  CASP7 inhibits PARP1/PARP3 and ACTB/ACTG1/141948271 [ACTB_G1].
  CASP3 inhibits SPTAN1, PARP1/PARP3, DFFA and ACTB/ACTG1/141948271 [ACTB_G1].
  CASP9 inhibits PARP1/PARP3.
  CASP9 activates CASP6, CASP3 and CASP7.
  CASP6 inhibits LMNA and ACTB/ACTG1/141948271 [ACTB_G1].
  DIABLO inhibits BIRC2/XIAP.
  141952491 [SEPT4] inhibits BIRC2/XIAP.
  HTRA2 inhibits BIRC2/XIAP.
  PMAIP1 inhibits BCL2 and BCL2L1.
  CYCS/141944955 [CYC] activates CASP9.
  CYCS/141944955 [CYC] binds APAF1.
  APAF1 activates CASP9.
  NGF activates NTRK1.
  NTRK1 indirectly activates PIK3CB group (PIK3CB, PIK3CA, PIK3CD, PIK3R2, PIK3R1, PIK3R3) and HRAS/KRAS/NRAS.
  HRAS/KRAS/NRAS activates RAF1.
  RAF1 activates MAP2K1/MAP2K2 by phosphorylation.
  MAP2K1/MAP2K2 activates MAPK1 by phosphorylation.
  MAPK1 indirectly induces expression of BCL2.
  PIK3CB group activates Phosphatidylinositol-3,4,5-trisphosphate.
  Phosphatidylinositol-3,4,5-trisphosphate activates PDPK1.
  PDPK1 activates AKT2/AKT3/AKT1 by phosphorylation.
  AKT2/AKT3/AKT1 activates CHUK/IKBKB by phosphorylation.
  141944545 [CSF2RB] activates HRAS/KRAS/NRAS.
  141944545 [CSF2RB] indirectly activates PIK3CB group.

## Genes
  PIK3CB (141947072): phosphatidylinositol-4,5-bisphosphate 3-kinase catalytic subunit alpha/beta/delta [K00922; EC 2.7.1.153]
  PIK3CA (141947428): phosphatidylinositol-4,5-bisphosphate 3-kinase catalytic subunit alpha/beta/delta [K00922; EC 2.7.1.153]
  PIK3CD (141954059): phosphatidylinositol-4,5-bisphosphate 3-kinase catalytic subunit alpha/beta/delta [K00922; EC 2.7.1.153]
  ENDOG (141952867): endonuclease G, mitochondrial [K01173]
  CTSC (141939811): cathepsin C [K01275; EC 3.4.14.1]
  CTSB (141940453): cathepsin B [K01363; EC 3.4.22.1]
  141935578: cathepsin L [K01365; EC 3.4.22.15]
  CTSL (141937961): cathepsin L [K01365; EC 3.4.22.15]
  CTSH (141948219): cathepsin H [K01366; EC 3.4.22.16]
  CAPN11 (141941167): calpain-1 [K01367; EC 3.4.22.52]
  CTSS (141936207): cathepsin S [K01368; EC 3.4.22.27]
  CTSK (141936206): cathepsin K [K01371; EC 3.4.22.38]
  CTSD (141950058): cathepsin D [K01379; EC 3.4.23.5]
  APAF1 (141944349): apoptotic protease-activating factor [K02084]
  BCL2 (141945387): apoptosis regulator Bcl-2 [K02161]
  BCL2A1 (141948294): hematopoietic Bcl-2-related protein A1 [K02162]
  CASP2 (141937470): caspase 2 [K02186; EC 3.4.22.55]
  CASP3 (141942653): caspase 3 [K02187; EC 3.4.22.56]
  DFFA (141954072): DNA fragmentation factor, 45 kD, alpha subunit [K02310]
  FADD (141950256): FAS-associated death domain protein [K02373]
  PTPN13 (141943058): tyrosine-protein phosphatase non-receptor type 13 [K02374]
  MCL1 (141936457): myeloid leukemia cell differntiation protein MCL-1 [K02539]
  NFKB1 (141942819): nuclear factor NF-kappa-B p105 subunit [K02580]
  NGF (141954384): nerve growth factor, beta [K02582]
  PIK3R2 (141935220): phosphoinositide-3-kinase regulatory subunit alpha/beta/delta [K02649]
  PIK3R1 (141938363): phosphoinositide-3-kinase regulatory subunit alpha/beta/delta [K02649]
  PIK3R3 (141946419): phosphoinositide-3-kinase regulatory subunit alpha/beta/delta [K02649]
  HRAS (141950234): GTPase HRas [K02833]
  TNFRSF1A (141936525): tumor necrosis factor receptor superfamily member 1A [K03158]
  TRADD (141948643): tumor necrosis factor receptor type 1-associated DEATH domain protein [K03171]
  TRAF1 (141952963): TNF receptor-associated factor 1 [K03172]
  TRAF2 (141952885): TNF receptor-associated factor 2 [K03173; EC 2.3.2.27]
  NTRK1 (141936276): neurotrophic tyrosine kinase receptor type 1 [K03176; EC 2.7.10.1]
  EIF2S1 (141943225): translation initiation factor 2 subunit 1 [K03237]
  141941309: calpain-2 [K03853; EC 3.4.22.53]
  RAF1 (141947955): RAF proto-oncogene serine/threonine-protein kinase [K04366; EC 2.7.11.1]
  MAP2K1 (141948127): mitogen-activated protein kinase kinase 1 [K04368; EC 2.7.12.2]
  MAP2K2 (141935466): mitogen-activated protein kinase kinase 2 [K04369; EC 2.7.12.2]
  MAPK1 (141951439): mitogen-activated protein kinase 1/3 [K04371; EC 2.7.11.24]
  ATF4 (141944482): cyclic AMP-dependent transcription factor ATF-4 [K04374]
  FOS (141943336): proto-oncogene protein c-fos [K04379]
  FASLG (141946674): tumor necrosis factor ligand superfamily member 6 [K04389]
  CASP6 (141942854): caspase 6 [K04396; EC 3.4.22.59]
  CASP7 (141946095): caspase 7 [K04397; EC 3.4.22.60]
  CASP9 (141953938): caspase 9 [K04399; EC 3.4.22.62]
  CASP10 (141945182): caspase 10 [K04400; EC 3.4.22.63]
  GADD45B (141935451): growth arrest and DNA-damage-inducible protein [K04402]
  GADD45G (141937612): growth arrest and DNA-damage-inducible protein [K04402]
  GADD45A (141946786): growth arrest and DNA-damage-inducible protein [K04402]
  MAP3K5 (141940887): mitogen-activated protein kinase kinase kinase 5 [K04426; EC 2.7.11.25]
  MAPK10 (141943059): mitogen-activated protein kinase 8/9/10 (c-Jun N-terminal kinase) [K04440; EC 2.7.11.24]
  MAPK8 (141945930): mitogen-activated protein kinase 8/9/10 (c-Jun N-terminal kinase) [K04440; EC 2.7.11.24]
  MAPK9 (141949913): mitogen-activated protein kinase 8/9/10 (c-Jun N-terminal kinase) [K04440; EC 2.7.11.24]
  JUN (141946329): transcription factor AP-1 [K04448]
  AKT2 (141935972): RAC serine/threonine-protein kinase [K04456; EC 2.7.11.1]
  AKT3 (141941098): RAC serine/threonine-protein kinase [K04456; EC 2.7.11.1]
  AKT1 (141943503): RAC serine/threonine-protein kinase [K04456; EC 2.7.11.1]
  MAP3K14 (141953286): mitogen-activated protein kinase kinase kinase 14 [K04466; EC 2.7.11.25]
  CHUK (141945692): inhibitor of nuclear factor kappa-B kinase subunit alpha [K04467; EC 2.7.11.10]
  BCL2L1 (141951865): Bcl-2-like 1 (apoptosis regulator Bcl-X) [K04570]
  TNFSF10 (141947420): tumor necrosis factor ligand superfamily member 10 [K04721]
  CFLAR (141945176): CASP8 and FADD-like apoptosis regulator [K04724]
  XIAP (141949074): E3 ubiquitin-protein ligase XIAP [K04725; EC 2.3.2.27]
  BID (141944688): BH3 interacting domain death agonist [K04726]
  AIFM1 (141949480): apoptosis-inducing factor 1 [K04727; EC 1.-.-.-]
  ATM (141939756): serine-protein kinase ATM [K04728; EC 2.7.11.1]
  NFKBIA (141943291): NF-kappa-B inhibitor alpha [K04734]
  RELA (141939008): transcription factor p65 [K04735]
  141944545: cytokine receptor common subunit beta [K04738]
  ITPR1 (141947751): inositol 1,4,5-triphosphate receptor type 1 [K04958]
  ITPR2 (141944585): inositol 1,4,5-triphosphate receptor type 2 [K04959]
  141948271: actin beta/gamma 1 [K05692]
  ACTB (141950598): actin beta/gamma 1 [K05692]
  ACTG1 (141951960): actin beta/gamma 1 [K05692]
  SPTAN1 (141952935): spectrin alpha, non-erythrocytic (fodrin) [K06114]
  PDPK1 (141951018): 3-phosphoinositide dependent protein kinase-1 [K06276; EC 2.7.11.1]
  IKBKB (141935800): inhibitor of nuclear factor kappa-B kinase subunit beta [K07209; EC 2.7.11.10]
  KRAS (141944589): GTPase KRas [K07827]
  NRAS (141954378): GTPase NRas [K07828]
  CTSZ (141951694): cathepsin X [K08568; EC 3.4.18.1]
  HTRA2 (141942319): HtrA serine peptidase 2 [K08669; EC 3.4.21.108]
  CYCS (141940856): cytochrome c [K08738]
  141944955: cytochrome c [K08738]
  ERN2 (141950857): serine/threonine-protein kinase/endoribonuclease IRE1 [K08852; EC 2.7.11.1, 3.1.26.-]
  ERN1 (141951947): serine/threonine-protein kinase/endoribonuclease IRE1 [K08852; EC 2.7.11.1, 3.1.26.-]
  EIF2AK3 (141942397): eukaryotic translation initiation factor 2-alpha kinase 3 [K08860; EC 2.7.11.1]
  PIDD1 (141950494): leucine-rich repeats and death domain-containing protein [K10130]
  PMAIP1 (141938118): phorbol-12-myristate-13-acetate-induced protein 1 [K10131]
  DIABLO (141951116): diablo [K10522]
  PARP3 (141947600): protein mono-ADP-ribosyltransferase 3/4 [K10798; EC 2.4.2.-]
  LMNA (141936248): lamin A/C [K12641]
  BAK1 (141954156): Bcl-2 homologous antagonist/killer [K14021]
  BIRC2 (141939777): baculoviral IAP repeat-containing protein 2/3 [K16060]
  141952491: septin 4 [K16943]
  DAB2IP (141953076): disabled homolog 2-interacting protein [K19901]
  PARP1 (141941330): poly [ADP-ribose] polymerase 1 [K24070; EC 2.4.2.30]
